Organism: Limimonas halophila. Proteins placed by automatic annotation (unreviewed entries).

Sub-pathway: sulfite from sulfate
Step 1 of 3: sulfate adenylyltransferase (EC 2.7.7.4); adenylyl-sulfate kinase (EC 2.7.1.25). Genes: cysC (SAMN05216241_101391, A0A1G7LVY9), cysC (SAMN05216241_102412, A0A1G7P309)
  sulfate + ATP + H(+) = adenosine 5'-phosphosulfate + diphosphate [RHEA:18133]
  adenosine 5'-phosphosulfate + ATP = 3'-phosphoadenylyl sulfate + ADP + H(+) [RHEA:24152]

Sub-pathway: hydrogen sulfide from sulfite (NADPH route)
Step 1 of 1: assimilatory sulfite reductase (NADPH) (EC 1.8.1.2). Genes: cysI (SAMN05216241_103225, A0A1G7Q4B2), SAMN05216241_103224 (A0A1G7Q4E7)
  hydrogen sulfide + 3 NADP(+) + 3 H2O = sulfite + 3 NADPH + 4 H(+) [RHEA:13801]

Pathway: hydrogen sulfide biosynthesis (sulfur metabolism) in Limimonas halophila.
